D-Amino acid metabolism - Mesorhizobium jarvisii
KEGG pathway mjr00470
Organism: Mesorhizobium jarvisii (Prokaryotes > Bacteria > Alphaproteobacteria > Mesorhizobium)
Derived from the reference map by orthology, which does not show that the pathway is active here.
Class: Metabolism > Metabolism of other amino acids

## Hydroxyproline degradation, trans-4-hydroxy-L-proline => 2-oxoglutarate (module M00948, partly present)
1. Hydroxyproline <=> cis-4-Hydroxy-D-proline (R03296, EC 5.1.1.8). Catalysed by 4-hydroxyproline epimerase: EB229_06315.
2. cis-4-Hydroxy-D-proline => 1-Pyrroline-4-hydroxy-2-carboxylate. Reaction R11428. No gene is listed for this step.
3. 1-Pyrroline-4-hydroxy-2-carboxylate => 2,5-Dioxopentanoate. 1-Pyrroline-4-hydroxy-2-carboxylate + H2O <=> 2,5-Dioxopentanoate + Ammonia (R02280, EC 3.5.4.22). Catalysed by 1-pyrroline-4-hydroxy-2-carboxylate deaminase: EB229_06305, EB229_14220.
4. 2,5-Dioxopentanoate => 2-Oxoglutarate. Reaction R00264. No gene is listed for this step.

## Further reactions
* D-Arginine => 5-Guanidino-2-oxopentanoate. D-Arginine + Acceptor + H2O <=> 5-Guanidino-2-oxopentanoate + Ammonia + Reduced acceptor (R11018, EC 1.4.99.6). Catalysed by D-arginine dehydrogenase: EB229_17570, EB229_30830.
* D-Ornithine <=> 5-Amino-2-oxopentanoic acid. D-Ornithine + 2-Oxo acid <=> 5-Amino-2-oxopentanoic acid + D-Amino acid (R02459, EC 2.6.1.21). Catalysed by D-alanine transaminase: EB229_23245.
* D-Arginine <=> 5-Guanidino-2-oxopentanoate. D-Arginine + 2-Oxo acid <=> 5-Guanidino-2-oxopentanoate + D-Amino acid (R02924, EC 2.6.1.21). Catalysed by D-alanine transaminase: EB229_23245.
* L-Arginine <=> D-Arginine (R00567, EC 5.1.1.10). Catalysed by amino-acid racemase: EB229_06065.
* L-Alanine <=> D-Alanine (R00401, EC 5.1.1.1). Catalysed by alanine racemase: alr (EB229_06235).
* D-Alanine <=> Pyruvate. D-Alanine + 2-Oxoglutarate <=> Pyruvate + D-Glutamate (R01148, EC 2.6.1.21). Catalysed by D-alanine transaminase: EB229_23245.
* D-Alanine => D-Alanyl-D-alanine. ATP + 2 D-Alanine <=> ADP + Orthophosphate + D-Alanyl-D-alanine (R01150, EC 6.3.2.4). Catalysed by D-alanine-D-alanine ligase: EB229_17680, EB229_18730.
* D-Alanine <=> Pyruvate. D-Amino acid + Pyruvate <=> 2-Oxo acid + D-Alanine (R01344, EC 2.6.1.21). Catalysed by D-alanine transaminase: EB229_23245.
* L-Glutamine <=> D-Glutamine (R00579, EC 5.1.1.10). Catalysed by amino-acid racemase: EB229_06065.
* D-Glutamine => D-Glutamate. D-Glutamine + H2O <=> D-Glutamate + Ammonia (R01579, EC 3.5.1.2). Catalysed by glutaminase: EB229_24025; phosphoribosylformylglycinamidine synthase subunit PurQ / glutaminase: purQ (EB229_24615).
* D-Glutamate => UDP-N-acetylmuramoyl-L-alanyl-D-glutamate. ATP + UDP-N-acetylmuramoyl-L-alanine + D-Glutamate <=> ADP + Orthophosphate + UDP-N-acetylmuramoyl-L-alanyl-D-glutamate (R02783, EC 6.3.2.9). Catalysed by UDP-N-acetylmuramoylalanine--D-glutamate ligase: EB229_18705.
* N-Acetyl-D-glutamate <=> N-Acetyl-L-glutamate (R13097, EC 5.1.1.25). Catalysed by L-Ala-D/L-Glu epimerase / N-acetyl-D-glutamate racemase: EB229_21555.
* L-Glutamate <=> D-Glutamate (R00260, EC 5.1.1.3). Catalysed by glutamate racemase: EB229_24710.
* L-Serine <=> D-Serine (R00589, EC 5.1.1.10). Catalysed by amino-acid racemase: EB229_06065.
* L-Ornithine <=> D-Ornithine (R00672, EC 5.1.1.10, 5.1.1.12). Catalysed by ornithine racemase: EB229_33960; amino-acid racemase: EB229_06065.
* D-Phenylalanine => Phenylpyruvate. D-Phenylalanine + H2O + Quinone <=> Phenylpyruvate + Ammonia + Hydroquinone (R01374, EC 1.4.5.1). Catalysed by D-amino-acid dehydrogenase: EB229_06250, EB229_33965.
* D-Phenylalanine <=> Phenylpyruvate. D-Phenylalanine + 2-Oxoglutarate <=> Phenylpyruvate + D-Glutamate (R01582, EC 2.6.1.21). Catalysed by D-alanine transaminase: EB229_23245.
* L-Cysteine <=> D-Cysteine (R00903, EC 5.1.1.10). Catalysed by amino-acid racemase: EB229_06065.
* LL-2,6-Diaminoheptanedioate <=> meso-2,6-Diaminoheptanedioate (R02735, EC 5.1.1.7). Catalysed by diaminopimelate epimerase: EB229_05150.
* meso-2,6-Diaminoheptanedioate => L-Lysine. meso-2,6-Diaminoheptanedioate <=> L-Lysine + CO2 (R00451, EC 4.1.1.20). Catalysed by diaminopimelate decarboxylase: lysA (EB229_08160).
* L-Lysine <=> D-Lysine (R00460, EC 5.1.1.10). Catalysed by amino-acid racemase: EB229_06065.
* D-Lysine => 6-Amino-2-oxohexanoate. D-Lysine + 2-Oxo acid <=> 6-Amino-2-oxohexanoate + D-Amino acid (R02851, EC 2.6.1.21). Catalysed by D-alanine transaminase: EB229_23245.
